# Multi-process regulation > phosphatidylinositol and inositol phosphate system > biosynthesis > phosphatidylinositol kinase activities > phosphatidylinositol 4-kinase activities > phosphatidylinositol 4-kinase (PI4K-alpha)

Organism: Musa acuminata
Source: MapMan bin assignment (PLAZA 5.0)

Genes assigned to this bin (1):
- Ma01_g15820

Identifier: 27.5.1.4.2.1
Parent bin: Multi-process regulation > phosphatidylinositol and inositol phosphate system > biosynthesis > phosphatidylinositol kinase activities > phosphatidylinositol 4-kinase activities
